Reactions with no subsystem in Curvibacter gracilis ATCC BAA 807
Subsystem of AGORA2 Curvibacter gracilis ATCC BAA 807, a genome-scale metabolic model of Curvibacter gracilis ATCC BAA 807, version 2.01. It holds 25 reactions and 21 genes.

1. ATP synthase (four protons for one ATP), periplasmatic (ATPS4pp)
   ADP [cytosol] + 4 H+ [periplasm] + phosphate [cytosol] → ATP [cytosol] + H2O [cytosol] + 3 H+ [cytosol]

2. cytochrome-c oxidase (2 protons) (CYO1b), EC 1.9.3.1
   2 Ferrocytochrome C + 2 H+ + 0.5 O2 → 2 Ferricytochrome c + H2O  (cytosol)
   Genes: (L880_RS0113345 or L880_RS0112180) or L880_RS0118430 or L880_RS0112185 or L880_RS0118420 or L880_RS0118415 or L880_RS0112205

3. cytochrome-c oxidase (H+/e- = 2), periplasmatic (CYOO3pp)
   2 Ferrocytochrome C [cytosol] + 6 H+ [cytosol] + 0.5 O2 [cytosol] → 2 Ferricytochrome c [cytosol] + H2O [cytosol] + 4 H+ [periplasm]

4. cytochrome oxidase bd (ubiquinol-8: 2 protons), periplasmatic (CYTBDpp)
   2 H+ [cytosol] + 0.5 O2 [cytosol] + Ubiquinol-8 [cytosol] → H2O [cytosol] + 2 H+ [periplasm] + Ubiquinone-8 [cytosol]

5. formate dehydrogenase (quinone-8: 2 protons), periplasmatic (FDH2pp)
   Formate [cytosol] + 3 H+ [cytosol] + Ubiquinone-8 [cytosol] → CO2 [cytosol] + 2 H+ [periplasm] + Ubiquinol-8 [cytosol]

6. FMNH2-dependent monooxygenase (FDMO), EC 1.14.14.5
   Reduced FMN + Isethionic acid + O2 → FMN + glycolaldehyde + H2O + H+ + Sulfite  (cytosol)
   Genes: L880_RS0108925 or L880_RS0126800 or L880_RS0100285 or L880_RS0104580

7. FMNH2-dependent monooxygenase (methanesulfonate) (FDMO2), EC 1.14.14.34, 1.14.14.5, 1.14.14.
   Reduced FMN + methanesulfonate + O2 → formaldehyde + FMN + H2O + H+ + Sulfite  (cytosol)
   Genes: L880_RS0108925 or L880_RS0126800 or L880_RS0104580 or L880_RS0100285

8. FMNH2-dependent monooxygenase (ethanesulfonate) (FDMO3)
   ethanesulfonate + Reduced FMN + O2 → Acetaldehyde + FMN + H2O + H+ + Sulfite  (cytosol)
   Genes: L880_RS0100285 or L880_RS0104580 or L880_RS0126800 or L880_RS0108925

9. FMNH2-dependent monooxygenase (butanesulfonate) (FDMO4), EC 1.14.14.5
   butanesulfonate + Reduced FMN + O2 → Butanal + FMN + H2O + H+ + Sulfite  (cytosol)
   Genes: L880_RS0104580 or L880_RS0100285 or L880_RS0126800 or L880_RS0108925

10. FMN-dependent monooxygenase (hexanesulfonate) (FDMO5)
   Reduced FMN + hexanesulfonate + O2 → FMN + H2O + H+ + hexanal + Sulfite  (cytosol)
   Genes: L880_RS0108925 or L880_RS0126800 or L880_RS0104580 or L880_RS0100285

11. FMNH2-dependent monooxygenase (sulfoacetate) (FDMO6)
   Reduced FMN + O2 + sulfoacetate → FMN + glyoxylate + H2O + H+ + Sulfite  (cytosol)
   Genes: L880_RS0100285 or L880_RS0104580 or L880_RS0108925 or L880_RS0126800

12. ferredoxin oxidoreductase (FRDOr), EC 1.18.1.2
   Reduced ferredoxin + NADP+ ⇌ Oxidized ferredoxin + H+ + NADPH  (cytosol)
   Genes: L880_RS0106390

13. hydrogenase (ubiquinone-8: 2 protons), periplasmatic (HYD1pp)
   Hydrogen [cytosol] + 2 H+ [cytosol] + Ubiquinone-8 [cytosol] → 2 H+ [periplasm] + Ubiquinol-8 [cytosol]

14. Hydrogenase (Demethylmenaquinone-8: 2 protons) (HYD3), EC 1.12.99.6
   2-Demethylmenaquinone 8 + Hydrogen → 2-Demethylmenaquinol 8  (cytosol)
   Genes: (L880_RS0115780 or L880_RS0115870) and L880_RS0115785

15. NADH dehydrogenase (ubiquinone-8 ) (NADH5), EC 1.6.5.3
   H+ + NADH + Ubiquinone-8 → NAD+ + Ubiquinol-8  (cytosol)
   Genes: L880_RS0113525

16. NADH dehydrogenase (ubiquinone-8 & 3.5 protons), periplasmatic (NADH6pp)
   4.5 H+ [cytosol] + NADH [cytosol] + Ubiquinone-8 [cytosol] → 3.5 H+ [periplasm] + NAD+ [cytosol] + Ubiquinol-8 [cytosol]

17. NADH dehydrogenase (demethylmenaquinone-8 & 0 protons) (NADH9), EC 1.6.5.3
   2-Demethylmenaquinone 8 + H+ + NADH → 2-Demethylmenaquinol 8 + NAD+  (cytosol)
   Genes: L880_RS0113525

18. Nitrate reductase (Ubiquinol-8), periplasmatic (NO3R1pp)
   2 H+ [cytosol] + Nitrate [cytosol] + Ubiquinol-8 [cytosol] → H2O [cytosol] + 2 H+ [periplasm] + Nitrite [cytosol] + Ubiquinone-8 [cytosol]

19. nitrite Reductase (NADH) (NTRIR2x), EC 1.7.1.15
   5 H+ + 3 NADH + Nitrite → 2 H2O + 3 NAD+ + Ammonium  (cytosol)
   Genes: (L880_RS0120185 or L880_RS0100965) and L880_RS0120190 and (L880_RS0120175 or L880_RS0100960)

20. Nitrite reductase (NADP) (NTRIR2y), EC 1.7.1.4
   5 H+ + 3 NADPH + Nitrite → 2 H2O + 3 NADP+ + Ammonium  (cytosol)
   Genes: (L880_RS0120175 or L880_RS0100960) or (L880_RS0100965 or L880_RS0120185)

21. cytochrome oxidase bd (menaquinol-8: 2 protons), periplasmatic (CYTBD2pp)
   2 H+ [cytosol] + Menaquinol 8 [cytosol] + 0.5 O2 [cytosol] → H2O [cytosol] + 2 H+ [periplasm] + Menaquinone 8 [cytosol]

22. Hydrogenase (menaquinone8: 2 protons), periplasmatic (HYD2pp)
   Hydrogen [cytosol] + 2 H+ [cytosol] + Menaquinone 8 [cytosol] → 2 H+ [periplasm] + Menaquinol 8 [cytosol]

23. Nitrate reductase (Menaquinol-8), periplasmatic (NO3R2pp)
   2 H+ [cytosol] + Menaquinol 8 [cytosol] + Nitrate [cytosol] → H2O [cytosol] + 2 H+ [periplasm] + Menaquinone 8 [cytosol] + Nitrite [cytosol]

24. NADH dehydrogenase (menaquinone-8 & 0 protons) (NADH10), EC 1.6.5.3
   H+ + Menaquinone 8 + NADH → Menaquinol 8 + NAD+  (cytosol)
   Genes: L880_RS0113525

25. bio1
   0.0079397 10-Formyltetrahydrofolate + 0.0079397 2-Demethylmenaquinone 8 + 0.0079397 5-Methyltetrahydrofolate + 0.0079397 acyl carrier protein + 0.0018061 Peptidoglycan polymer (n subunits) + 0.0079397 Adenosylcobalamin + 0.26756 L-alanine + 0.0079397 S-Adenosyl-L-methionine + 0.1934 L-arginine + 0.14833 L-asparagine + 0.14833 L-aspartate + 41.2914 ATP + 0.0079397 calcium(2+) + 0.0079397 Chloride + 0.0085871 cardiolipin (tetraoctadecanoyl, n-C18:0) + 0.0085871 cardiolipin (14-methyl-hexadecanoyl, anteiso-C17) + 0.0085871 cardiolipin (15-methyl-hexadecanoyl, iso-C17) + 0.0079397 CoA + 0.0079397 Co2+ + 0.025039 core oligosaccharide lipid A + 0.026124 CTP + 0.0079397 Cu2+ + 0.056954 L-cysteine + 0.0091354 dATP + 0.017733 dCTP + 0.017733 dGTP + DNA replication + 0.02504 dTDP-L-rhamnose + 0.0091354 dTTP + 0.0079397 FAD + 0.0079397 Fe2+ + 0.0079397 Fe3+ + 0.261 L-glutamine + 0.261 L-glutamate + 0.40933 Glycine + 0.0079397 Reduced glutathione + 0.042403 GTP + 41.257 H+ + 0.081948 L-histidine + 0.27043 L-isoleucine + 0.0079397 potassium + 0.02504 KDO(2)-lipid IV(A) with laurate + 0.34746 L-leucine + 0.3237 L-lysine + 0.1135 L-methionine + 0.0079397 magnesium + 0.0079397 Mn2+ + 0.0079397 Menaquinone 8 + 0.0079397 NAD+ + 0.0079397 NADP+ + 0.0085871 phosphatidylethanolamine (dioctadecanoyl, n-C18:0) + 0.0085871 Phosphatidylethanolamine (14-methyl-hexadecanoyl, anteiso-C17) + 0.0085871 Phosphatidylethanolamine (15-methyl-hexadecanoyl, iso-C17) + 0.0085871 Phosphatidylglycerol (dioctadecanoyl, n-C18:0) + 0.0085871 Phosphatidylglycerol (14-methyl-hexadecanoyl, anteiso-C17) + 0.0085871 Phosphatidylglycerol (15-methyl-hexadecanoyl, iso-C17) + 0.17619 L-phenylalanine + 0.0079397 Protoheme + 0.16103 L-proline + Protein biosynthesis + 0.0079397 Putrescine + 0.0079397 Pyridoxal 5-phosphate + 0.0079397 Ubiquinone-8 + 0.0079397 Riboflavin + RNA transcription + 0.21675 L-serine + 0.0079397 Siroheme + 0.0079397 sulfate + 0.0079397 Spermidine + 0.0079397 5,6,7,8-Tetrahydrofolate + 0.0079397 Thiamine diphosphate + 0.18684 L-threonine + 0.054496 L-tryptophan + 0.11104 L-tyrosine + 0.0018061 Undecaprenyl diphosphate + 0.028225 UTP + 0.30772 L-valine + 0.0079397 Zinc → 0.0072242 Peptidoglycan polymer (n-1 subunits) + 41.257 ADP + 0.0079397 apoprotein + Produced biomass + 0.0079397 Cobinamide + 0.0079397 5,6-Dimethylbenzimidazole + 45.354 H2O + 41.2491 phosphate + 0.18488 Diphosphate  (cytosol)

Genes: L880_RS0113345, L880_RS0112180, L880_RS0118430, L880_RS0112185, L880_RS0118420, L880_RS0118415, L880_RS0112205, L880_RS0108925, L880_RS0126800, L880_RS0100285, L880_RS0104580, L880_RS0106390, L880_RS0115780, L880_RS0115870, L880_RS0115785, L880_RS0113525, L880_RS0120185, L880_RS0100965, L880_RS0120190, L880_RS0120175, L880_RS0100960